Organism: Helianthus annuus

Inferred computationally, by protein orthology, from the curated rice pathway; names of forms and residue numbers follow that pathway's proteins.

Steps:

Step 1: Expression of ARF3
Outputs: Homologues of ARF15
Compartment: nucleoplasm
Where:
  Homologues of ARF15 = any of LOC110870922, LOC110911772, LOC110937249

Genes (3): LOC110870922, LOC110911772, LOC110937249

Pathway: Lateral root emergence
Plant Reactome R-HAN-9675304; GO: lateral root development (GO:0048527)

Part of: Lateral root development